Target: Arhgef6
Organism: Rattus norvegicus (translated from human by orthology)
Evidence: text mining, prediction, high-throughput screens or automatic expansion of pathway diagrams; not curated as such by hand
Identifier: Q5XXR3
Protein name: Rho guanine nucleotide exchange factor 6

Text-mined or predicted regulation:
- Phosphorylation at Ser225 by Gsk3b [KEA; PMID 17570479]; D4A5V8 [KEA; PMID 17570479]